KDO(2)-lipid A biosynthesis in Pseudomyxococcus hansupus

Class: Glycolipid biosynthesis. Proteins placed by automatic annotation (unreviewed entries).

Other members. Genes: acpP (A176_002123, A0A0H4WP01)
